Organism: Vibrio casei. Proteins placed by automatic annotation (unreviewed entries).

Member: tRNA (guanine(46)-N(7))-methyltransferase (EC 2.1.1.33). Genes: trmB (CIK83_09660, A0A368LPV7)
  guanosine(46) in tRNA + S-adenosyl-L-methionine = N(7)-methylguanosine(46) in tRNA + S-adenosyl-L-homocysteine [RHEA:42708]

Pathway: N(7)-methylguanine-tRNA biosynthesis (trna modification) in Vibrio casei.
